Organism: Niastella yeongjuensis. Proteins placed by automatic annotation (unreviewed entries).

Sub-pathway: sirohydrochlorin from precorrin-2
Step 1 of 1: precorrin-2 dehydrogenase (EC 1.3.1.76). Genes: A4H97_04140 (A0A1V9EYF1)
  precorrin-2 + NAD(+) = sirohydrochlorin + NADH + 2 H(+) [RHEA:15613]

Pathway: siroheme biosynthesis (porphyrin-containing compound metabolism) in Niastella yeongjuensis.
